Guanine degradation in Poecilia formosa

Class: Purine metabolism. Proteins placed by automatic annotation (unreviewed entries).

Sub-pathway: xanthine from guanine
Step 1 of 1: guanine deaminase (EC 3.5.4.3). Genes: ENSPFOG00000009237.2 (A0A087XUD8)
  guanine + H2O + H(+) = xanthine + NH4(+) [RHEA:14665]
